2725477.13 (emmamglass/ProbioticsAndWomensHealth): genome-scale metabolic model of Pseudomonas tohonis
File 2725477.13.sbml in the GitHub repository emmamglass/ProbioticsAndWomensHealth.

The model has 1593 reactions, 1660 metabolites and 1939 genes. Metabolites by compartment: cytosol 1618, extracellular 42.
The model file names no subsystems; reactions are grouped by the subsystem or pathway that their identifiers have in BiGG, VMH, KEGG or MetaCyc, so a group may be only a fragment of its pathway.

Subsystems (reactions, genes):
- Reactions with no subsystem: 114, 279
- Purine metabolism: 87, 172
- Pyrimidine metabolism: 72, 68
- Arginine and proline metabolism: 50, 96
- Porphyrin and chlorophyll metabolism: 49, 68
- Fatty acid biosynthesis: 45, 70
- Exchange and demand reactions: 43, 0
- Transport: 37, 0
- Cysteine and methionine metabolism: 36, 51
- Glycine, serine and threonine metabolism: 34, 71
- Phenylalanine metabolism: 28, 82
- Ubiquinone and other terpenoid-quinone biosynthesis: 27, 58
- Glycolysis / Gluconeogenesis: 27, 72
- Tyrosine metabolism: 25, 32
- Pentose phosphate pathway: 24, 39
- Tryptophan metabolism: 24, 41
- Nicotinate and nicotinamide metabolism: 23, 48
- Alanine, aspartate and glutamate metabolism: 23, 43
- Glycerophospholipid metabolism: 22, 34
- Valine, leucine and isoleucine degradation: 21, 53
- Phenylalanine, tyrosine and tryptophan biosynthesis: 21, 45
- Lipopolysaccharide biosynthesis: 21, 31
- Metabolism of xenobiotics by cytochrome P450: 20, 34
- Fatty acid elongation: 20, 32
- Benzoate degradation: 20, 52
- Pyruvate metabolism: 20, 40
- Amino sugar and nucleotide sugar metabolism: 19, 23
- Valine, leucine and isoleucine biosynthesis: 18, 16
- Histidine metabolism: 18, 33
- Glyoxylate and dicarboxylate metabolism: 17, 42
- Pantothenate and CoA biosynthesis: 16, 21
- Folate biosynthesis: 16, 23
- Vitamin B6 metabolism: 15, 12
- Chlorocyclohexane and chlorobenzene degradation: 15, 13
- Fructose and mannose metabolism: 15, 20
- Drug metabolism - other enzymes: 15, 16
- One carbon pool by folate: 14, 23
- Aminobenzoate degradation: 14, 24
- Terpenoid backbone biosynthesis: 14, 14
- Lysine biosynthesis: 13, 25
- Steroid hormone biosynthesis: 13, 6
- Fluorobenzoate degradation: 13, 16
- Fatty Acid Degradation: 12, 66
- Starch and sucrose metabolism: 12, 14
- Citrate cycle (TCA cycle): 12, 22
- Glutathione metabolism: 11, 16
- Propanoate metabolism: 11, 15
- Xylene degradation: 11, 10
- Geraniol degradation: 10, 23
- Chloroalkane and chloroalkene degradation: 10, 26
- Methane metabolism: 10, 16
- Riboflavin metabolism: 10, 12
- Pentose and glucuronate interconversions: 9, 17
- Limonene and pinene degradation: 9, 22
- beta-Alanine metabolism: 9, 35
- Selenocompound metabolism: 9, 28
- Glycerolipid metabolism: 9, 18
- Drug metabolism - cytochrome P450: 8, 39
- Sulfur metabolism: 8, 33
- Butanoate metabolism: 8, 11
- Nitrogen metabolism: 8, 24
- Peptidoglycan biosynthesis: 8, 12
- Thiamine metabolism: 8, 12
- Biotin metabolism: 7, 12
- Streptomycin biosynthesis: 7, 18
- Toluene degradation: 7, 10
- Glucosinolate biosynthesis: 7, 2
- Galactose metabolism: 6, 9
- Lysine degradation: 6, 7
- Cyanoamino acid metabolism: 6, 6
- Ascorbate and aldarate metabolism: 6, 8
- Arachidonic acid metabolism: 6, 5
- Caprolactam degradation: 5, 16
- Penicillin and cephalosporin biosynthesis: 5, 8
- Primary bile acid biosynthesis: 5, 2
- Sesquiterpenoid and triterpenoid biosynthesis: 5, 1
- Sphingolipid metabolism: 4, 8
- Phosphonate and phosphinate metabolism: 4, 7
- Phenylpropanoid biosynthesis: 4, 5
- Taurine and hypotaurine metabolism: 4, 10
- D-Glutamine and D-glutamate metabolism: 4, 7
- Styrene degradation: 4, 13
- Steroid degradation: 4, 11
- Nitrotoluene degradation: 4, 4
- Monoterpenoid biosynthesis: 4, 1
- Steroid biosynthesis: 4, 4
- Biosynthesis of type II polyketide products: 4, 3
- Novobiocin biosynthesis: 3, 3
- Naphthalene degradation: 3, 14
- Retinol metabolism: 3, 12
- fatty acid beta-oxidation II (peroxisome): 3, 23
- Biosynthesis of unsaturated fatty acids: 3, 34
- alpha-Linolenic acid metabolism: 3, 4
- C5-Branched dibasic acid metabolism: 3, 5
- Synthesis and degradation of ketone bodies: 3, 6
- Inositol phosphate metabolism: 3, 4
- Puromycin biosynthesis: 3, 2
- S-methyl-5'-thioadenosine degradation III: 2, 3
- Butirosin and neomycin biosynthesis: 2, 5
- Carbon fixation pathways in prokaryotes: 2, 5
- D-Alanine metabolism: 2, 4
- Aminoacyl-tRNA biosynthesis: 2, 4
- Ether lipid metabolism: 2, 3
- Carbon fixation in photosynthetic organisms: 2, 4
- Tropane, piperidine and pyridine alkaloid biosynthesis: 2, 1
- molybdenum cofactor biosynthesis: 2, 10
- Atrazine degradation: 2, 2
- capsaicin biosynthesis: 2, 0
- unsaturated, even numbered fatty acid beta-oxidation: 1, 11
- cyanate degradation: 1, 7
- Kdo transfer to lipid IVA III (Chlamydia): 1, 3
- Ethylbenzene degradation: 1, 4
- Clavulanic acid biosynthesis: 1, 1
- beta-alanine biosynthesis II: 1, 5
- sulfide oxidation III (persulfide dioxygenase): 1, 1
- pyruvate fermentation to acetate and lactate I: 1, 9
- superpathway of seleno-compound metabolism: 1, 4
- Lipoic acid metabolism: 1, 2
- Biosynthesis of ansamycins: 1, 2
- superpathway of cytosolic glycolysis (plants), pyruvate dehydrogenase and TCA cycle: 1, 4
- lactose degradation II: 1, 1
- enterobacterial common antigen biosynthesis: 1, 2
- Bisphenol degradation: 1, 1
- glycerol degradation V: 1, 1
- acetyl-CoA fermentation to butanoate II: 1, 3
- citrate lyase activation: 1, 2
- Carotenoid biosynthesis: 1, 1
- Indole alkaloid biosynthesis: 1, 1
- N-Glycan biosynthesis: 1, 1
- itaconate biosynthesis II: 1, 1
- Biosynthesis of type II polyketide backbone: 1, 1
- rebeccamycin biosynthesis: 1, 1
- gallate degradation II: 1, 2
- superpathway of (Kdo)2-lipid A biosynthesis: 1, 1
- Biosynthesis of siderophore group nonribosomal peptides: 1, 1
- Biosynthesis of vancomycin group antibiotics: 1, 1
- 4-hydroxyphenylacetate degradation: 1, 1
- nylon-6 oligomer degradation: 1, 1
- poly(ribitol phosphate) wall teichoic acid biosynthesis I (B. subtilis): 1, 0
- rubber biosynthesis: 1, 0
- L-leucine degradation I: 1, 0
- mevalonate pathway II (archaea): 1, 0
- L-lysine biosynthesis I: 1, 0
- iron reduction and absorption: 1, 0
- assimilatory sulfate reduction II: 1, 0
- nitrite-dependent anaerobic methane oxidation: 1, 0
- 1,3-propanediol biosynthesis (engineered): 1, 0

Biomass reaction Biomass Reaction: 0.4 Protein biosynthesis + 0.15 RNA transcription + 0.05 DNA replication + 0.05 Lipid + 0.2 Cell Wall polymer + 0.2 Cofactor Pool + 20 H2O + 20 ATP => Biomass + 20 ADP + 20 Phosphate